# C5-Branched dibasic acid metabolism - Mycobacterium senriense
KEGG pathway mser00660
Organism: Mycobacterium senriense (Prokaryotes > Bacteria > Actinomycetota > Mycobacterium)
Derived from the reference map by orthology, which does not show that the pathway is active here.
Only part of this genome's gene assignments is listed here.
Class: Metabolism > Carbohydrate metabolism

Isoleucine biosynthesis, pyruvate => 2-oxobutanoate (module M00535, partly present):
1) Pyruvate => (R)-2-Methylmalate. Reaction R07399.
2) (R)-2-Methylmalate <=> 2-Methylmaleate. (R)-2-Methylmalate <=> 2-Methylmaleate + H2O (R03896, EC 4.2.1.35). Catalysed by 3-isopropylmalate/(R)-2-methylmalate dehydratase large subunit: leuC (MTY59_34990), leuC (MTY59_54320); 3-isopropylmalate/(R)-2-methylmalate dehydratase small subunit: leuD (MTY59_34980), leuD (MTY59_54310).
3) 2-Methylmaleate <=> D-erythro-3-Methylmalate. 2-Methylmaleate + H2O <=> D-erythro-3-Methylmalate (R03898, EC 4.2.1.35). Catalysed by 3-isopropylmalate/(R)-2-methylmalate dehydratase large subunit: leuC; 3-isopropylmalate/(R)-2-methylmalate dehydratase small subunit: leuD.
4) D-erythro-3-Methylmalate <=> 2-Oxobutanoate. 2-Oxobutanoate + CO2 + NADH + H+ <=> D-erythro-3-Methylmalate + NAD+ (R00994, EC 1.1.1.85). Catalysed by 3-isopropylmalate dehydrogenase: leuB (MTY59_54370).

Further reactions:
Pyruvate => (S)-2-Acetolactate. (S)-2-Acetolactate + CO2 <=> 2 Pyruvate (R00226, EC 2.2.1.6). Catalysed by acetolactate synthase I/III small subunit: ilvH (MTY59_54420).
Itaconate <=> Itaconyl-CoA. ATP + Itaconate + CoA <=> ADP + Orthophosphate + Itaconyl-CoA (R02404, EC 6.2.1.5). Catalysed by succinyl-CoA synthetase alpha subunit: sucD (MTY59_28780); succinyl-CoA synthetase beta subunit: sucC (MTY59_28770).
Itaconyl-CoA <=> Itaconate. Succinyl-CoA + Itaconate <=> Succinate + Itaconyl-CoA (R02407, EC 2.8.3.-). Catalysed by itaconate CoA-transferase: MTY59_17700.
(S)-2-Methylmalate <=> (3S)-Citramalyl-CoA. Succinyl-CoA + (S)-2-Methylmalate <=> Succinate + (3S)-Citramalyl-CoA (R03154, EC 2.8.3.22). Catalysed by itaconate CoA-transferase: MTY59_17700.
